Ribosome 50S subunit in Fictibacillus phosphorivorans G25-29

Genome GCF_001629705.1 (Bacilli); 33 of 33 orthologous groups present.

- RplA, Ribosomal protein L1 (COG0081): ABE65_RS00540 (WP_066390636.1, 233 aa)
- RplB, Ribosomal protein L2 (COG0090): ABE65_RS00615 (WP_066390675.1, 276 aa)
- RplC, Ribosomal protein L3 (COG0087): ABE65_RS00600 (WP_066390667.1, 212 aa)
- RplD, Ribosomal protein L4 (COG0088): ABE65_RS00605 (WP_066390669.1, 207 aa)
- RplE, Ribosomal protein L5 (COG0094): ABE65_RS00660 (WP_066390678.1, 179 aa)
- RplF, Ribosomal protein L6P/L9E (COG0097): ABE65_RS00675 (WP_066390685.1, 179 aa)
- RplI, Ribosomal protein L9 (COG0359): ABE65_RS21210 (WP_066399517.1, 147 aa)
- RplJ, Ribosomal protein L10 (COG0244): ABE65_RS00545 (WP_066285506.1, 165 aa)
- RplK, Ribosomal protein L11 (COG0080): ABE65_RS00535 (WP_066285502.1, 141 aa)
- RplL, Ribosomal protein L7/L12 (COG0222): ABE65_RS00550 (WP_066237995.1, 121 aa)
- RplM, Ribosomal protein L13 (COG0102): ABE65_RS00770 (WP_066237860.1, 145 aa)
- RplN, Ribosomal protein L14 (COG0093): ABE65_RS00650 (WP_066237936.1, 122 aa)
- RplO, Ribosomal protein L15 (COG0200): ABE65_RS00695 (WP_066390689.1, 146 aa)
- RplP, Ribosomal protein L16/L10AE (COG0197): ABE65_RS00635 (WP_066237943.1, 144 aa)
- RplQ, Ribosomal protein L17 (COG0203): ABE65_RS00745 (WP_066237878.1, 120 aa)
- RplR, Ribosomal protein L18 (COG0256): ABE65_RS00680 (WP_066237916.1, 120 aa)
- RplS, Ribosomal protein L19 (COG0335): ABE65_RS08520 (WP_066393605.1, 113 aa)
- RplT, Ribosomal protein L20 (COG0292): ABE65_RS15375 (WP_066291543.1, 119 aa)
- RplU, Ribosomal protein L21 (COG0261): ABE65_RS14965 (WP_066396525.1, 102 aa)
- RplV, Ribosomal protein L22 (COG0091): ABE65_RS00625 (WP_066237948.1, 113 aa)
- RplW, Ribosomal protein L23 (COG0089): ABE65_RS00610 (WP_066390671.1, 95 aa)
- RplX, Ribosomal protein L24 (COG0198): ABE65_RS00655 (WP_066294477.1, 103 aa)
- RplY, Ribosomal protein L25 (general stress protein Ctc) (COG1825): ABE65_RS00265 (WP_066390514.1, 220 aa)
- RpmA, Ribosomal protein L27 (COG0211): ABE65_RS14955 (WP_066239506.1, 96 aa)
- RpmB, Ribosomal protein L28 (COG0227): ABE65_RS08415 (WP_066240673.1, 62 aa)
- RpmC, Ribosomal protein L29 (COG0255): ABE65_RS00640 (WP_066237940.1, 67 aa)
- RpmD, Ribosomal protein L30/L7E (COG1841): ABE65_RS00690 (WP_066237910.1, 62 aa)
- RpmE, Ribosomal protein L31 (COG0254): ABE65_RS20215 (WP_066399025.1, 81 aa)
- RpmF, Ribosomal protein L32 (COG0333): ABE65_RS08070 (WP_066240492.1, 57 aa)
- RpmG, Ribosomal protein L33 (COG0267): ABE65_RS14080 (WP_066242361.1, 49 aa), ABE65_RS21365 (WP_077365486.1, 49 aa)
- RpmH, Ribosomal protein L34 (COG0230): ABE65_RS21310 (WP_007201576.1, 44 aa)
- RpmI, Ribosomal protein L35 (COG0291): ABE65_RS15380 (WP_066243622.1, 67 aa)
- RpmJ, Ribosomal protein L36 (COG0257): ABE65_RS00725 (WP_007203526.1, 37 aa)
